# Oxidative phosphorylation - Algihabitans albus
KEGG pathway aalu00190
Organism: Algihabitans albus (Prokaryotes > Bacteria > Alphaproteobacteria > Algihabitans)
Genes are placed on KEGG's reference pathway by orthology. The organism may not use every step.
Only part of this genome's gene assignments is listed here.
Class: Metabolism > Energy metabolism

Reactions
* Succinate + Quinone => Fumarate + Hydroquinone. Quinone + Succinate <=> Hydroquinone + Fumarate (R02164, EC 1.3.5.1). Catalysed by succinate dehydrogenase flavoprotein subunit: sdhA (ABWI00_18160); succinate dehydrogenase iron-sulfur subunit: ABWI00_18165; succinate dehydrogenase cytochrome b subunit: sdhC (ABWI00_18150); succinate dehydrogenase membrane anchor subunit: sdhD (ABWI00_18155).
* Ubiquinone + NADH + H+ => Ubiquinol + NAD+. Ubiquinone + NADH + H+ + 4 H+ <=> Ubiquinol + NAD+ + 4 H+ (R11945, EC 7.1.1.2). Catalysed by NADH-quinone oxidoreductase subunit A: ABWI00_06765; NADH-quinone oxidoreductase subunit B: ABWI00_06760; NADH-quinone oxidoreductase subunit C: ABWI00_06755; NADH-quinone oxidoreductase subunit D: ABWI00_06750; NADH-quinone oxidoreductase subunit E: ABWI00_06745; NADH-quinone oxidoreductase subunit F: nuoF (ABWI00_06740); NADH-quinone oxidoreductase subunit G: nuoG (ABWI00_06735); NADH-quinone oxidoreductase subunit H: nuoH (ABWI00_06730); NADH-quinone oxidoreductase subunit I: nuoI (ABWI00_06725); NADH-quinone oxidoreductase subunit J: ABWI00_06720; NADH-quinone oxidoreductase subunit K: nuoK (ABWI00_06715); NADH-quinone oxidoreductase subunit L: nuoL (ABWI00_06710); NADH-quinone oxidoreductase subunit M: ABWI00_06705; NADH-quinone oxidoreductase subunit N: nuoN (ABWI00_06700).

Other genes on the map
* ccoN (ABWI00_00395): (GenBank) cytochrome-c oxidase, cbb3-type subunit I [K00404; EC 7.1.1.9]
* ccoO (ABWI00_00400): cytochrome c oxidase cbb3-type subunit II [K00405]
* ccoP (ABWI00_00410): cytochrome c oxidase cbb3-type subunit III [K00406]
* petA (ABWI00_20445): (GenBank) ubiquinol-cytochrome c reductase iron-sulfur subunit [K00411; EC 7.1.1.8]
* ABWI00_00100: cytochrome ubiquinol oxidase subunit I [K00425; EC 7.1.1.7]
* ABWI00_00105: cytochrome d ubiquinol oxidase subunit II [K00426; EC 7.1.1.7]
* ABWI00_07740: RNA degradosome polyphosphate kinase [K00937; EC 2.7.4.1]
* ppa (ABWI00_02365): (GenBank) inorganic diphosphatase [K01507; EC 3.6.1.1]
* ABWI00_20605: F0F1 ATP synthase subunit B [K02109]
* ABWI00_20615: F0F1 ATP synthase subunit C [K02110]
* atpA (ABWI00_15285): (GenBank) F0F1 ATP synthase subunit alpha [K02111; EC 7.1.2.2, 7.2.2.1]
* atpD (ABWI00_15295): (GenBank) F0F1 ATP synthase subunit beta [K02112; EC 7.1.2.2, 7.2.2.1]
* ABWI00_15280: F0F1 ATP synthase subunit delta [K02113]
* ABWI00_15290: F0F1 ATP synthase subunit gamma [K02115]
* ABWI00_13910: V-type ATP synthase subunit A [K02117; EC 7.1.2.2, 7.2.2.1]
* ABWI00_13880: V-type ATP synthase subunit B [K02118]
* ABWI00_13885: V-type ATP synthase subunit D [K02120]
* ABWI00_13895: ATP synthase subunit C [K02124]
* ABWI00_17700: heme o synthase [K02257; EC 2.5.1.141]
* ABWI00_17895: COX15/CtaA family protein [K02259; EC 1.17.99.9]
* ctaD (ABWI00_17695): (GenBank) cytochrome c oxidase subunit I [K02274; EC 7.1.1.9]
* coxB (ABWI00_17690): (GenBank) cytochrome c oxidase subunit II [K02275; EC 7.1.1.9]
* ABWI00_17715: cytochrome c oxidase subunit 3 [K02276; EC 7.1.1.9]
* ABWI00_01135: c-type cytochrome [K08738]

Modules complete in this genome
* Cytochrome c oxidase, cbb3-type (M00156)
* NADH:quinone oxidoreductase, prokaryotes (M00144)
* Succinate dehydrogenase, prokaryotes (M00149)
* Cytochrome bc1 complex respiratory unit (M00151)
* Cytochrome c oxidase, prokaryotes (M00155)
* F-type ATPase, prokaryotes and chloroplasts (M00157)
